# Base excision repair - Aequorivita iocasae
KEGG pathway aic03410
Organism: Aequorivita iocasae (Prokaryotes > Bacteria > Bacteroidota > Aequorivita)
Derived from the reference map by orthology, which does not show that the pathway is active here.
Class: Genetic Information Processing > Replication and repair

Base excision repair (BER) is the predominant DNA damage repair pathway for the processing of small base lesions, derived from oxidation and alkylation damages. BER is normally defined as DNA repair initiated by lesion-specific DNA glycosylases and completed by either of the two sub-pathways: short-patch BER where only one nucleotide is replaced and long-patch BER where 2-13 nucleotides are replaced. Each sub-pathway of BER relies on the formation of protein complexes that assemble at the site of the DNA lesion and facilitate repair in a coordinated fashion. This process of complex formation appears to provide an increase in specificity and efficiency to the BER pathway, thereby facilitating the maintenance of genome integrity by preventing the accumulation of highly toxic repair intermediates.

## Genes
- JK629_13590: endonuclease III [K10773; EC 3.2.2.-, 4.2.99.18]
- JK629_12865: uracil-DNA glycosylase [K03648; EC 3.2.2.27]
- mutY (JK629_03775): A/G-specific adenine glycosylase [K03575; EC 3.2.2.31]
- JK629_03485: DNA-3-methyladenine glycosylase I [K01246; EC 3.2.2.20]
- xth (JK629_03660): exodeoxyribonuclease III [K01142; EC 3.1.11.2]
- polA (JK629_06165): DNA polymerase I [K02335; EC 2.7.7.7]
- recJ (JK629_05520): single-stranded-DNA-specific exonuclease RecJ [K07462; EC 3.1.-.-]
- ligA (JK629_15385): NAD-dependent DNA ligase LigA [K01972; EC 6.5.1.2]
